# Solute transport > primary active transport > V-type ATPase complex > membrane V0 subcomplex > subunit d

Organism: Glycine max
Source: MapMan bin assignment (MapMan store resource 533)

Genes assigned to this bin (2):
- LOC100780773 (V-type proton ATPase subunit d2-like)
- LOC100800553 (V-type proton ATPase subunit d2)

Identifier: 24.1.1.1.3
Parent bin: Solute transport > primary active transport > V-type ATPase complex > membrane V0 subcomplex
